# Lus10010652.g targets (part 3 of 4)

Organism: Linum usitatissimum
Source: PlantRegMap
Method: promoter scan with the factor's binding motif, no further support

Genes with the motif in their promoter, continued:
Lus10040748.g, Lus10021426.g, Lus10010473.g, Lus10017295.g, Lus10001048.g, Lus10006031.g, Lus10015071.g, Lus10031298.g, Lus10018865.g, Lus10035980.g, Lus10026663.g, Lus10009198.g, Lus10030766.g, Lus10012331.g, Lus10026043.g, Lus10007453.g, Lus10023366.g, Lus10010499.g, Lus10001903.g, Lus10033966.g, Lus10010691.g, Lus10004194.g, Lus10026059.g, Lus10026359.g, Lus10012219.g,
Lus10024156.g, Lus10036367.g, Lus10022309.g, Lus10002876.g, Lus10024830.g, Lus10039521.g, Lus10022587.g, Lus10017441.g, Lus10031792.g, Lus10030042.g, Lus10010561.g, Lus10014792.g, Lus10022051.g, Lus10016128.g, Lus10036135.g, Lus10038004.g, Lus10028582.g, Lus10006864.g, Lus10037601.g, Lus10008305.g, Lus10005518.g, Lus10013717.g, Lus10029863.g, Lus10035207.g, Lus10020068.g,
Lus10018053.g, Lus10020934.g, Lus10028760.g, Lus10041148.g, Lus10013494.g, Lus10021551.g, Lus10019132.g, Lus10005289.g, Lus10029161.g, Lus10000258.g, Lus10024160.g, Lus10029368.g, Lus10025887.g, Lus10033002.g, Lus10011447.g, Lus10010642.g, Lus10041308.g, Lus10010235.g, Lus10025841.g, Lus10040183.g, Lus10026414.g, Lus10034243.g, Lus10033497.g, Lus10003950.g, Lus10018696.g,
Lus10005967.g, Lus10000387.g, Lus10016656.g, Lus10007098.g, Lus10035910.g, Lus10017537.g, Lus10030838.g, Lus10014239.g, Lus10007518.g, Lus10002027.g, Lus10004869.g, Lus10041606.g, Lus10036100.g, Lus10038215.g, Lus10036589.g, Lus10027589.g, Lus10020809.g, Lus10035410.g, Lus10026705.g, Lus10000617.g, Lus10021540.g, Lus10028642.g, Lus10010936.g, Lus10018315.g, Lus10008870.g,
Lus10014525.g, Lus10016171.g, Lus10037934.g, Lus10041077.g, Lus10040518.g, Lus10012535.g, Lus10024275.g, Lus10006770.g, Lus10010869.g, Lus10012168.g, Lus10027413.g, Lus10010316.g, Lus10006838.g, Lus10032657.g, Lus10022655.g, Lus10037969.g, Lus10022616.g, Lus10003264.g, Lus10032631.g, Lus10024542.g, Lus10016089.g, Lus10037389.g, Lus10005375.g, Lus10029743.g, Lus10036572.g,
Lus10028661.g, Lus10037501.g, Lus10013497.g, Lus10016523.g, Lus10019774.g, Lus10030756.g, Lus10042533.g, Lus10028094.g, Lus10018656.g, Lus10018394.g, Lus10004705.g, Lus10019700.g, Lus10040634.g, Lus10001179.g, Lus10025753.g, Lus10023205.g, Lus10036831.g, Lus10002216.g, Lus10012889.g, Lus10024572.g, Lus10000737.g, Lus10040753.g, Lus10004654.g, Lus10002688.g, Lus10042066.g,
Lus10013656.g, Lus10013153.g, Lus10041735.g, Lus10027533.g, Lus10026675.g, Lus10015289.g, Lus10001125.g, Lus10002246.g, Lus10041809.g, Lus10011227.g, Lus10012104.g, Lus10042031.g, Lus10002621.g, Lus10018627.g, Lus10002815.g, Lus10026271.g, Lus10025324.g, Lus10010250.g, Lus10008767.g, Lus10007285.g, Lus10043411.g, Lus10026103.g, Lus10023829.g, Lus10037852.g, Lus10026480.g,
Lus10007220.g, Lus10042177.g, Lus10016425.g, Lus10006982.g, Lus10019262.g, Lus10018109.g, Lus10026222.g, Lus10020544.g, Lus10005197.g, Lus10025048.g, Lus10003555.g, Lus10026245.g, Lus10016266.g, Lus10025046.g, Lus10032397.g, Lus10041083.g, Lus10003582.g, Lus10004538.g, Lus10000361.g, Lus10018397.g, Lus10000985.g, Lus10006054.g, Lus10014273.g, Lus10004244.g, Lus10041347.g,
Lus10037266.g, Lus10001644.g, Lus10009456.g, Lus10021115.g, Lus10015667.g, Lus10035188.g, Lus10006564.g, Lus10018693.g, Lus10013704.g, Lus10003524.g, Lus10021967.g, Lus10019943.g, Lus10031462.g, Lus10027211.g, Lus10026204.g, Lus10036938.g, Lus10017279.g, Lus10009305.g, Lus10003513.g, Lus10008712.g, Lus10020851.g, Lus10019699.g, Lus10005816.g, Lus10003452.g, Lus10036534.g,
Lus10014307.g, Lus10038519.g, Lus10002806.g, Lus10014417.g, Lus10015980.g, Lus10026784.g, Lus10037056.g, Lus10026101.g, Lus10042578.g, Lus10038231.g, Lus10006585.g, Lus10009440.g, Lus10030140.g, Lus10018246.g, Lus10023490.g, Lus10022048.g, Lus10004362.g, Lus10005936.g, Lus10026508.g, Lus10026027.g, Lus10000386.g, Lus10006927.g, Lus10017643.g, Lus10039363.g, Lus10021381.g,
Lus10036931.g, Lus10030449.g, Lus10014430.g, Lus10038755.g, Lus10015639.g, Lus10008877.g, Lus10009356.g, Lus10027403.g, Lus10005912.g, Lus10013519.g, Lus10035353.g, Lus10035292.g, Lus10020239.g, Lus10029574.g, Lus10027077.g, Lus10004648.g, Lus10006433.g, Lus10019670.g, Lus10033294.g, Lus10028578.g, Lus10026155.g, Lus10002355.g, Lus10018590.g, Lus10005629.g, Lus10021623.g,
Lus10018268.g, Lus10010972.g, Lus10009659.g, Lus10024566.g, Lus10004069.g, Lus10016841.g, Lus10039758.g, Lus10009869.g, Lus10042261.g, Lus10029296.g, Lus10042154.g, Lus10000988.g, Lus10022756.g, Lus10030531.g, Lus10008185.g, Lus10022654.g, Lus10020814.g, Lus10016474.g, Lus10003073.g, Lus10038014.g, Lus10022701.g, Lus10026325.g, Lus10002480.g, Lus10039299.g, Lus10004819.g,
Lus10006996.g, Lus10026769.g, Lus10028499.g, Lus10022442.g, Lus10023636.g, Lus10018249.g, Lus10022251.g, Lus10030195.g, Lus10042536.g, Lus10024042.g, Lus10007884.g, Lus10010108.g, Lus10001265.g, Lus10011317.g, Lus10030346.g, Lus10027231.g, Lus10020317.g, Lus10000900.g, Lus10041021.g, Lus10038641.g, Lus10028463.g, Lus10000925.g, Lus10025436.g, Lus10040296.g, Lus10031409.g,
Lus10019322.g, Lus10018840.g, Lus10015411.g, Lus10028364.g, Lus10025833.g, Lus10037070.g, Lus10031116.g, Lus10027798.g, Lus10002023.g, Lus10033077.g, Lus10038419.g, Lus10026399.g, Lus10025710.g, Lus10037284.g, Lus10001224.g, Lus10014444.g, Lus10025938.g, Lus10033513.g, Lus10009382.g, Lus10029731.g, Lus10036434.g, Lus10041623.g, Lus10009593.g, Lus10007249.g, Lus10012158.g,
Lus10001289.g, Lus10031049.g, Lus10006560.g, Lus10008504.g, Lus10007390.g, Lus10012861.g, Lus10031959.g, Lus10017619.g, Lus10005351.g, Lus10042298.g, Lus10031053.g, Lus10019451.g, Lus10021901.g, Lus10018588.g, Lus10000963.g, Lus10034137.g, Lus10020665.g, Lus10043400.g, Lus10011005.g, Lus10019030.g, Lus10034375.g, Lus10032052.g, Lus10016359.g, Lus10007739.g, Lus10010484.g,
Lus10038350.g, Lus10018836.g, Lus10020578.g, Lus10027653.g, Lus10019195.g, Lus10041433.g, Lus10032365.g, Lus10029023.g, Lus10018283.g, Lus10034282.g, Lus10004359.g, Lus10026055.g, Lus10003977.g, Lus10031791.g, Lus10013033.g, Lus10003480.g, Lus10017653.g, Lus10039145.g, Lus10000628.g, Lus10041722.g, Lus10005702.g, Lus10007270.g, Lus10011371.g, Lus10013345.g, Lus10005489.g,
Lus10016141.g, Lus10005556.g, Lus10041501.g, Lus10014072.g, Lus10037636.g, Lus10000385.g, Lus10012208.g, Lus10011232.g, Lus10023305.g, Lus10041070.g, Lus10016049.g, Lus10019756.g, Lus10034178.g, Lus10001088.g, Lus10000266.g, Lus10018698.g, Lus10002257.g, Lus10015433.g, Lus10001271.g, Lus10007608.g, Lus10032170.g, Lus10008907.g, Lus10016115.g, Lus10019681.g, Lus10004350.g,
Lus10031610.g, Lus10017147.g, Lus10022395.g, Lus10033177.g, Lus10001200.g, Lus10022674.g, Lus10020672.g, Lus10011603.g, Lus10023080.g, Lus10017628.g, Lus10027440.g, Lus10019987.g, Lus10014942.g, Lus10019503.g, Lus10018056.g, Lus10041651.g, Lus10043344.g, Lus10019491.g, Lus10011749.g, Lus10014014.g, Lus10041089.g, Lus10013285.g, Lus10026141.g, Lus10030074.g, Lus10009355.g,
Lus10041393.g, Lus10013573.g, Lus10013687.g, Lus10015513.g, Lus10014238.g, Lus10029766.g, Lus10030990.g, Lus10012129.g, Lus10015700.g, Lus10004553.g, Lus10036893.g, Lus10002416.g, Lus10030798.g, Lus10003144.g, Lus10033511.g, Lus10017482.g, Lus10026201.g, Lus10030904.g, Lus10002341.g, Lus10023899.g, Lus10030130.g, Lus10032910.g, Lus10018408.g, Lus10026958.g, Lus10012234.g,
Lus10010918.g, Lus10043222.g, Lus10026952.g, Lus10027030.g, Lus10014728.g, Lus10009602.g, Lus10038154.g, Lus10022876.g, Lus10027733.g, Lus10015028.g, Lus10023989.g, Lus10005979.g, Lus10001288.g, Lus10017991.g, Lus10007915.g, Lus10031241.g, Lus10038400.g, Lus10005062.g, Lus10018149.g, Lus10002810.g, Lus10015991.g, Lus10003037.g, Lus10005586.g, Lus10040777.g, Lus10001233.g,
Lus10001776.g, Lus10023621.g, Lus10027282.g, Lus10020777.g, Lus10003921.g, Lus10039721.g, Lus10011861.g, Lus10011097.g, Lus10030349.g, Lus10002628.g, Lus10021669.g, Lus10003583.g, Lus10028284.g, Lus10031054.g, Lus10015619.g, Lus10021746.g, Lus10030927.g, Lus10001762.g, Lus10004259.g, Lus10030321.g, Lus10036915.g, Lus10014036.g, Lus10021642.g, Lus10041897.g, Lus10014582.g,
Lus10024376.g, Lus10013735.g, Lus10006332.g, Lus10007300.g, Lus10004641.g, Lus10027379.g, Lus10041260.g, Lus10027243.g, Lus10008742.g, Lus10006095.g, Lus10009578.g, Lus10019264.g, Lus10014869.g, Lus10008089.g, Lus10010306.g, Lus10023932.g, Lus10005755.g, Lus10030976.g, Lus10013361.g, Lus10041352.g, Lus10018542.g, Lus10036874.g, Lus10041049.g, Lus10006964.g, Lus10015990.g,
Lus10026413.g, Lus10032205.g, Lus10001835.g, Lus10004269.g, Lus10004929.g, Lus10005240.g, Lus10010027.g, Lus10036503.g, Lus10003953.g, Lus10001649.g, Lus10001312.g, Lus10005419.g, Lus10025834.g, Lus10029080.g, Lus10041856.g, Lus10028460.g, Lus10003212.g, Lus10005141.g, Lus10023946.g, Lus10043405.g, Lus10004207.g, Lus10001815.g, Lus10043384.g, Lus10028961.g, Lus10025904.g,
Lus10009551.g, Lus10015568.g, Lus10027761.g, Lus10011451.g, Lus10021421.g, Lus10004690.g, Lus10041462.g, Lus10003393.g, Lus10009849.g, Lus10014191.g, Lus10001682.g, Lus10009238.g, Lus10004012.g, Lus10039966.g, Lus10038752.g, Lus10031944.g, Lus10024838.g, Lus10020630.g, Lus10018008.g, Lus10020748.g, Lus10041845.g, Lus10031596.g, Lus10041210.g, Lus10030585.g, Lus10021243.g,
Lus10000800.g, Lus10034748.g, Lus10003661.g, Lus10039775.g, Lus10025633.g, Lus10022754.g, Lus10041914.g, Lus10011940.g, Lus10018276.g, Lus10040162.g, Lus10013386.g, Lus10036707.g, Lus10038148.g, Lus10001627.g, Lus10006592.g, Lus10041336.g, Lus10015164.g, Lus10008781.g, Lus10010157.g, Lus10031582.g, Lus10018357.g, Lus10029191.g, Lus10040653.g, Lus10009014.g, Lus10015021.g,
Lus10007647.g, Lus10029001.g, Lus10041672.g, Lus10039881.g, Lus10018753.g, Lus10018678.g, Lus10018507.g, Lus10033317.g, Lus10001532.g, Lus10005520.g, Lus10012085.g, Lus10021974.g, Lus10021071.g, Lus10012160.g, Lus10036892.g, Lus10008340.g, Lus10023222.g, Lus10024146.g, Lus10006475.g, Lus10003913.g, Lus10000633.g, Lus10039061.g, Lus10030883.g, Lus10028931.g, Lus10020505.g,
Lus10010277.g, Lus10013286.g, Lus10008041.g, Lus10015362.g, Lus10019403.g, Lus10001970.g, Lus10014751.g, Lus10021848.g, Lus10015819.g, Lus10021448.g, Lus10035655.g, Lus10024204.g, Lus10031422.g, Lus10020580.g, Lus10027513.g, Lus10000391.g, Lus10024902.g, Lus10018905.g, Lus10040049.g, Lus10016509.g, Lus10042514.g, Lus10033652.g, Lus10009952.g, Lus10037022.g, Lus10002345.g,
Lus10039294.g, Lus10034894.g, Lus10016042.g, Lus10032087.g, Lus10037444.g, Lus10027727.g, Lus10034494.g, Lus10005568.g, Lus10002963.g, Lus10002309.g, Lus10011147.g, Lus10014020.g, Lus10023775.g, Lus10032325.g, Lus10036952.g, Lus10021146.g, Lus10017197.g, Lus10017252.g, Lus10022824.g, Lus10018171.g, Lus10004065.g, Lus10027596.g, Lus10025502.g, Lus10024586.g, Lus10008556.g,
Lus10042728.g, Lus10016229.g, Lus10036226.g, Lus10031734.g, Lus10015111.g, Lus10031147.g, Lus10014913.g, Lus10003852.g, Lus10034114.g, Lus10000970.g, Lus10004106.g, Lus10014706.g, Lus10018440.g, Lus10042457.g, Lus10021019.g, Lus10004816.g, Lus10018774.g, Lus10018434.g, Lus10014797.g, Lus10043070.g, Lus10001729.g, Lus10033777.g, Lus10008741.g, Lus10018555.g, Lus10009336.g,
Lus10018847.g, Lus10016094.g, Lus10040199.g, Lus10006469.g, Lus10030993.g, Lus10025653.g, Lus10037953.g, Lus10039421.g, Lus10018783.g, Lus10025635.g, Lus10001218.g, Lus10025331.g, Lus10023800.g, Lus10034298.g, Lus10036578.g, Lus10004432.g, Lus10005724.g, Lus10029806.g, Lus10033242.g, Lus10013500.g, Lus10004070.g, Lus10027755.g, Lus10019235.g, Lus10017187.g, Lus10014999.g,
Lus10015154.g, Lus10016833.g, Lus10000341.g, Lus10002854.g, Lus10014170.g, Lus10034221.g, Lus10009248.g, Lus10031388.g, Lus10026658.g, Lus10009955.g, Lus10014048.g, Lus10014830.g, Lus10037647.g, Lus10006225.g, Lus10015238.g, Lus10036414.g, Lus10012765.g, Lus10014037.g, Lus10000745.g, Lus10010447.g, Lus10029841.g, Lus10006205.g, Lus10037067.g, Lus10003160.g, Lus10015809.g,
Lus10011360.g, Lus10027685.g, Lus10040142.g, Lus10010805.g, Lus10001404.g, Lus10039489.g, Lus10037217.g, Lus10023412.g, Lus10020775.g, Lus10007541.g, Lus10029145.g, Lus10004030.g, Lus10034209.g, Lus10012825.g, Lus10023663.g, Lus10017272.g, Lus10018990.g, Lus10001499.g, Lus10023885.g, Lus10008082.g, Lus10028333.g, Lus10040436.g, Lus10036909.g, Lus10004620.g, Lus10022206.g,
Lus10015565.g, Lus10032157.g, Lus10000918.g, Lus10017620.g, Lus10016978.g, Lus10027385.g, Lus10036710.g, Lus10009646.g, Lus10035425.g, Lus10039517.g, Lus10025381.g, Lus10006233.g, Lus10013169.g, Lus10040344.g, Lus10039713.g, Lus10002940.g, Lus10040370.g, Lus10003379.g, Lus10042290.g, Lus10042847.g, Lus10010024.g, Lus10036231.g, Lus10021406.g, Lus10030016.g, Lus10006823.g,
Lus10002923.g, Lus10042195.g, Lus10012731.g, Lus10021997.g, Lus10042030.g, Lus10013138.g, Lus10018235.g, Lus10011947.g, Lus10028659.g, Lus10015072.g, Lus10006111.g, Lus10038494.g, Lus10017010.g, Lus10036386.g, Lus10035856.g, Lus10021082.g, Lus10014911.g, Lus10031200.g, Lus10004300.g, Lus10000276.g, Lus10019610.g, Lus10013586.g, Lus10038826.g, Lus10000727.g, Lus10005502.g,
Lus10036881.g, Lus10040549.g, Lus10034175.g, Lus10031005.g, Lus10017084.g, Lus10001002.g, Lus10018728.g, Lus10035356.g, Lus10027396.g, Lus10020907.g, Lus10042479.g, Lus10032774.g, Lus10028599.g, Lus10031219.g, Lus10022301.g, Lus10043279.g, Lus10030905.g, Lus10018145.g, Lus10012069.g, Lus10037692.g, Lus10005715.g, Lus10016056.g, Lus10041152.g, Lus10021077.g, Lus10020753.g,
Lus10016032.g, Lus10038710.g, Lus10033502.g, Lus10032123.g, Lus10028623.g, Lus10042324.g, Lus10010450.g, Lus10023053.g, Lus10031091.g, Lus10000358.g, Lus10034116.g, Lus10018049.g, Lus10028296.g, Lus10032405.g, Lus10013942.g, Lus10029099.g, Lus10021054.g, Lus10020869.g, Lus10004615.g, Lus10022617.g, Lus10030708.g, Lus10009233.g, Lus10018515.g, Lus10037848.g, Lus10031681.g,
Lus10018490.g, Lus10022068.g, Lus10005199.g, Lus10011486.g, Lus10037492.g, Lus10005636.g, Lus10008595.g, Lus10033057.g, Lus10023814.g, Lus10008511.g, Lus10021066.g, Lus10002206.g, Lus10006844.g, Lus10029037.g, Lus10003657.g, Lus10015011.g, Lus10015628.g, Lus10035144.g, Lus10032871.g, Lus10037164.g, Lus10040785.g, Lus10036974.g, Lus10010335.g, Lus10003159.g, Lus10042442.g,
Lus10015406.g, Lus10028702.g, Lus10013139.g, Lus10028228.g, Lus10023395.g, Lus10008416.g, Lus10040158.g, Lus10025688.g, Lus10007214.g, Lus10000322.g, Lus10011289.g, Lus10042354.g, Lus10035458.g, Lus10019821.g, Lus10021186.g, Lus10021861.g, Lus10039793.g, Lus10018451.g, Lus10037326.g, Lus10026004.g, Lus10011523.g, Lus10012246.g, Lus10027728.g, Lus10042019.g, Lus10024912.g,
Lus10007412.g, Lus10028539.g, Lus10006077.g, Lus10004987.g, Lus10043318.g, Lus10023234.g, Lus10006798.g, Lus10027497.g, Lus10003704.g, Lus10018915.g, Lus10036228.g, Lus10009619.g, Lus10026017.g, Lus10000659.g, Lus10003687.g, Lus10005519.g, Lus10040343.g, Lus10027314.g, Lus10015661.g, Lus10016814.g, Lus10019521.g, Lus10019634.g, Lus10007924.g, Lus10041656.g, Lus10031502.g,
Lus10016556.g, Lus10025239.g, Lus10027178.g, Lus10031679.g, Lus10035642.g, Lus10039248.g, Lus10014681.g, Lus10014983.g, Lus10002836.g, Lus10039238.g, Lus10041994.g, Lus10032232.g, Lus10012808.g, Lus10030500.g, Lus10012283.g, Lus10016341.g, Lus10036380.g, Lus10009964.g, Lus10014002.g, Lus10038170.g, Lus10016194.g, Lus10000489.g, Lus10011271.g, Lus10003246.g, Lus10016201.g,
Lus10018185.g, Lus10020727.g, Lus10018921.g, Lus10008819.g, Lus10024856.g, Lus10020418.g, Lus10008990.g, Lus10015228.g, Lus10020372.g, Lus10020648.g, Lus10026510.g, Lus10006395.g, Lus10012875.g, Lus10033996.g, Lus10024429.g, Lus10023054.g, Lus10001613.g, Lus10003660.g, Lus10006385.g, Lus10001126.g, Lus10039901.g, Lus10015217.g, Lus10040858.g, Lus10025884.g, Lus10014296.g,
Lus10003258.g, Lus10009039.g, Lus10040484.g, Lus10033214.g, Lus10016828.g, Lus10007185.g, Lus10002676.g, Lus10037705.g, Lus10004563.g, Lus10015907.g, Lus10003960.g, Lus10027287.g, Lus10002440.g, Lus10042225.g, Lus10028857.g, Lus10017685.g, Lus10001503.g, Lus10010181.g, Lus10035637.g, Lus10023469.g, Lus10018737.g, Lus10007760.g, Lus10022191.g, Lus10024855.g, Lus10012516.g,
Lus10000042.g, Lus10024894.g, Lus10008971.g, Lus10000484.g, Lus10032243.g, Lus10021427.g, Lus10043360.g, Lus10015821.g, Lus10035067.g, Lus10021774.g, Lus10014374.g, Lus10036734.g, Lus10005342.g, Lus10029370.g, Lus10024463.g, Lus10019526.g, Lus10036333.g, Lus10009500.g, Lus10018775.g, Lus10034169.g, Lus10018426.g, Lus10015471.g, Lus10043294.g, Lus10022811.g, Lus10038367.g,
Lus10004216.g, Lus10029672.g, Lus10020832.g, Lus10020282.g, Lus10024098.g, Lus10030098.g, Lus10003490.g, Lus10036130.g, Lus10031124.g, Lus10006414.g, Lus10005006.g, Lus10016699.g, Lus10018412.g, Lus10000779.g, Lus10027899.g, Lus10016494.g, Lus10021284.g, Lus10034033.g, Lus10035318.g, Lus10032116.g, Lus10028555.g, Lus10021712.g, Lus10012599.g, Lus10014968.g, Lus10031456.g,
Lus10016336.g, Lus10011412.g, Lus10042425.g, Lus10035262.g, Lus10025709.g, Lus10026716.g, Lus10010991.g, Lus10028984.g, Lus10033753.g, Lus10037611.g, Lus10036400.g, Lus10012517.g, Lus10029042.g, Lus10037749.g, Lus10023538.g, Lus10027909.g, Lus10012387.g, Lus10040203.g, Lus10038432.g, Lus10042367.g, Lus10031831.g, Lus10030965.g, Lus10036007.g, Lus10039133.g, Lus10019311.g,
Lus10040889.g, Lus10017604.g, Lus10029070.g, Lus10010967.g, Lus10020020.g, Lus10013848.g, Lus10005892.g, Lus10033803.g, Lus10018984.g, Lus10031950.g, Lus10019719.g, Lus10027481.g, Lus10007930.g, Lus10016589.g, Lus10011343.g, Lus10010418.g, Lus10000305.g, Lus10036329.g, Lus10015181.g, Lus10026159.g, Lus10027479.g, Lus10010961.g, Lus10002823.g, Lus10028964.g, Lus10034352.g,
Lus10011173.g, Lus10005536.g, Lus10026567.g, Lus10006004.g, Lus10029613.g, Lus10020071.g, Lus10035897.g, Lus10032195.g, Lus10042423.g, Lus10001320.g, Lus10031929.g, Lus10013186.g, Lus10011530.g, Lus10035407.g, Lus10005128.g, Lus10001847.g, Lus10030861.g, Lus10014636.g, Lus10001212.g, Lus10020990.g, Lus10031247.g, Lus10000728.g, Lus10028498.g, Lus10036052.g, Lus10007755.g,
Lus10039364.g, Lus10006450.g, Lus10036857.g, Lus10003875.g, Lus10036286.g, Lus10012036.g, Lus10001848.g, Lus10034397.g, Lus10037767.g, Lus10038526.g, Lus10021228.g, Lus10027067.g, Lus10038645.g, Lus10011758.g, Lus10018863.g, Lus10007865.g, Lus10010526.g, Lus10016137.g, Lus10038364.g, Lus10021197.g, Lus10006771.g, Lus10005048.g, Lus10018242.g, Lus10001501.g, Lus10028516.g,
Lus10007879.g, Lus10027423.g, Lus10016111.g, Lus10011120.g, Lus10013214.g, Lus10019935.g, Lus10026505.g, Lus10026572.g, Lus10039879.g, Lus10020784.g, Lus10029963.g, Lus10008242.g, Lus10037468.g, Lus10031126.g, Lus10033860.g, Lus10042393.g, Lus10009718.g, Lus10025640.g, Lus10018135.g, Lus10010833.g, Lus10032959.g, Lus10027767.g, Lus10036143.g, Lus10035694.g, Lus10034533.g,
Lus10029019.g, Lus10019988.g, Lus10038812.g, Lus10006635.g, Lus10020652.g, Lus10036709.g, Lus10028675.g, Lus10017397.g, Lus10033504.g, Lus10030692.g, Lus10030844.g, Lus10042788.g, Lus10036992.g, Lus10020847.g, Lus10038008.g, Lus10022942.g, Lus10009146.g, Lus10019946.g, Lus10005584.g, Lus10031415.g, Lus10037072.g, Lus10017185.g, Lus10005379.g, Lus10035807.g, Lus10020868.g,
Lus10022646.g, Lus10039628.g, Lus10001956.g, Lus10030472.g, Lus10009605.g, Lus10010922.g, Lus10014714.g, Lus10007257.g, Lus10027111.g, Lus10020622.g, Lus10038930.g, Lus10002025.g, Lus10028988.g, Lus10031796.g, Lus10009483.g, Lus10040132.g, Lus10012944.g, Lus10016276.g, Lus10007484.g, Lus10036032.g, Lus10025809.g, Lus10004739.g, Lus10015961.g, Lus10013766.g, Lus10006133.g,
Lus10026772.g, Lus10018104.g, Lus10034196.g, Lus10007361.g, Lus10032231.g, Lus10042814.g, Lus10020680.g, Lus10029412.g, Lus10030526.g, Lus10036431.g, Lus10039108.g, Lus10038396.g, Lus10017129.g, Lus10039606.g, Lus10027373.g, Lus10014423.g, Lus10015281.g, Lus10015745.g, Lus10013957.g, Lus10032612.g, Lus10013460.g, Lus10039824.g, Lus10027947.g, Lus10029886.g, Lus10043408.g,
Lus10012903.g, Lus10026731.g, Lus10025069.g, Lus10040275.g, Lus10017872.g, Lus10015315.g, Lus10042558.g, Lus10019822.g, Lus10009164.g, Lus10006178.g, Lus10030869.g, Lus10014485.g, Lus10027506.g, Lus10010821.g, Lus10001760.g, Lus10026568.g, Lus10012138.g, Lus10013871.g, Lus10006449.g, Lus10037588.g, Lus10007904.g, Lus10043022.g, Lus10015291.g, Lus10011760.g, Lus10009302.g,
Lus10003065.g, Lus10022326.g, Lus10033576.g, Lus10018564.g, Lus10006315.g, Lus10014981.g, Lus10021980.g, Lus10009041.g, Lus10002081.g, Lus10031234.g, Lus10040418.g, Lus10024344.g, Lus10021783.g, Lus10028207.g, Lus10013981.g, Lus10024438.g, Lus10040821.g, Lus10026582.g, Lus10029957.g, Lus10025648.g, Lus10041715.g, Lus10017001.g, Lus10016994.g, Lus10014764.g, Lus10008118.g,
Lus10013315.g, Lus10017960.g, Lus10041198.g, Lus10002012.g, Lus10015993.g, Lus10041312.g, Lus10016967.g, Lus10026069.g, Lus10012814.g, Lus10001025.g, Lus10028056.g, Lus10003943.g, Lus10027917.g, Lus10030359.g, Lus10037034.g, Lus10038665.g, Lus10013899.g, Lus10039094.g, Lus10027864.g, Lus10042836.g, Lus10019046.g, Lus10035545.g, Lus10034110.g, Lus10029114.g, Lus10021292.g,
Lus10015405.g, Lus10003696.g, Lus10012467.g, Lus10040214.g, Lus10023298.g, Lus10036233.g, Lus10042227.g, Lus10034578.g, Lus10000663.g, Lus10014929.g, Lus10002489.g, Lus10016950.g, Lus10034173.g, Lus10011024.g, Lus10032562.g, Lus10018324.g, Lus10021283.g, Lus10004777.g, Lus10019302.g, Lus10010323.g, Lus10016020.g, Lus10006800.g, Lus10025929.g, Lus10010707.g, Lus10025736.g,
Lus10040202.g, Lus10022951.g, Lus10005357.g, Lus10026241.g, Lus10013600.g, Lus10014391.g, Lus10018050.g, Lus10002849.g, Lus10010930.g, Lus10004535.g, Lus10014049.g, Lus10027493.g, Lus10012745.g, Lus10012061.g, Lus10033472.g, Lus10024937.g, Lus10038679.g, Lus10003397.g, Lus10039929.g, Lus10028695.g, Lus10001952.g, Lus10037116.g, Lus10008890.g, Lus10009836.g, Lus10000955.g,
Lus10041174.g, Lus10017091.g, Lus10001539.g, Lus10016832.g, Lus10029411.g, Lus10025130.g, Lus10028200.g, Lus10018087.g, Lus10039902.g, Lus10030190.g, Lus10011178.g, Lus10037499.g, Lus10032057.g, Lus10009018.g, Lus10004386.g, Lus10014958.g, Lus10001259.g, Lus10001981.g, Lus10027198.g, Lus10002789.g, Lus10029864.g, Lus10038333.g, Lus10018464.g, Lus10042315.g, Lus10020839.g,
Lus10021801.g, Lus10006365.g, Lus10011961.g, Lus10040386.g, Lus10002298.g, Lus10015861.g, Lus10031672.g, Lus10034643.g, Lus10010404.g, Lus10010175.g, Lus10028562.g, Lus10031835.g, Lus10020596.g, Lus10007391.g, Lus10042588.g, Lus10025477.g, Lus10032498.g, Lus10022735.g, Lus10024226.g, Lus10033579.g, Lus10023074.g, Lus10010825.g, Lus10007032.g, Lus10042046.g, Lus10007512.g,
Lus10034807.g, Lus10034449.g, Lus10030485.g, Lus10032911.g, Lus10009398.g, Lus10032839.g, Lus10010171.g, Lus10019131.g, Lus10005430.g, Lus10011345.g, Lus10002103.g, Lus10025083.g, Lus10026687.g, Lus10009059.g, Lus10001311.g, Lus10012658.g, Lus10015081.g, Lus10016865.g, Lus10005554.g, Lus10001046.g, Lus10017389.g, Lus10019614.g, Lus10007940.g, Lus10008464.g, Lus10042167.g,
Lus10024509.g, Lus10041723.g, Lus10008216.g, Lus10004963.g, Lus10038739.g, Lus10033232.g, Lus10030586.g, Lus10017589.g, Lus10010497.g, Lus10022210.g, Lus10034587.g, Lus10042103.g, Lus10031012.g, Lus10009357.g, Lus10018543.g, Lus10008947.g, Lus10033885.g, Lus10032435.g, Lus10012895.g, Lus10001252.g, Lus10017622.g, Lus10026896.g, Lus10028705.g, Lus10010462.g, Lus10014272.g,
Lus10021803.g, Lus10026736.g, Lus10018796.g, Lus10032756.g, Lus10002481.g, Lus10032176.g, Lus10007096.g, Lus10019461.g, Lus10015178.g, Lus10007083.g, Lus10024677.g, Lus10019763.g, Lus10021943.g, Lus10013534.g, Lus10019319.g, Lus10032017.g, Lus10003541.g, Lus10028402.g, Lus10030932.g, Lus10018896.g, Lus10002871.g, Lus10005334.g, Lus10012704.g, Lus10042572.g, Lus10015548.g,
Lus10019695.g, Lus10018420.g, Lus10001480.g, Lus10002769.g, Lus10001152.g, Lus10028793.g, Lus10006664.g, Lus10027364.g, Lus10037863.g, Lus10012558.g, Lus10042231.g, Lus10013061.g, Lus10026242.g, Lus10036801.g, Lus10003294.g, Lus10021124.g, Lus10025927.g, Lus10019060.g, Lus10004019.g, Lus10018604.g, Lus10027190.g, Lus10020083.g, Lus10015624.g, Lus10023182.g, Lus10038372.g,
Lus10041928.g, Lus10005949.g, Lus10042760.g, Lus10032590.g, Lus10000248.g, Lus10042525.g, Lus10019864.g, Lus10040234.g, Lus10018769.g, Lus10025877.g, Lus10037660.g, Lus10012431.g, Lus10029416.g, Lus10033129.g, Lus10029119.g, Lus10004483.g, Lus10027609.g, Lus10015906.g, Lus10041206.g, Lus10018862.g, Lus10040270.g, Lus10023526.g, Lus10042139.g, Lus10030341.g, Lus10034349.g,
Lus10015728.g, Lus10005491.g, Lus10000959.g, Lus10023413.g, Lus10017376.g, Lus10016421.g, Lus10014367.g, Lus10016426.g, Lus10035802.g, Lus10016926.g, Lus10016790.g, Lus10013946.g, Lus10035289.g, Lus10006485.g, Lus10040000.g, Lus10009903.g, Lus10013955.g, Lus10037635.g, Lus10014309.g, Lus10037657.g, Lus10028920.g, Lus10016907.g, Lus10035738.g, Lus10040412.g, Lus10043071.g,
Lus10024877.g, Lus10012579.g, Lus10007805.g, Lus10001781.g, Lus10009642.g, Lus10017874.g, Lus10005845.g, Lus10038406.g, Lus10005451.g, Lus10033117.g, Lus10019077.g, Lus10010419.g, Lus10011922.g, Lus10040461.g, Lus10037148.g, Lus10007885.g, Lus10004965.g, Lus10026034.g, Lus10043126.g, Lus10006418.g, Lus10007422.g, Lus10016077.g, Lus10030465.g, Lus10035258.g, Lus10000819.g,
Lus10019468.g, Lus10025139.g, Lus10000929.g, Lus10039080.g, Lus10042214.g, Lus10032343.g, Lus10024860.g, Lus10001935.g, Lus10021028.g, Lus10035538.g, Lus10021511.g, Lus10041753.g, Lus10009783.g, Lus10037171.g, Lus10028521.g, Lus10042818.g, Lus10012419.g, Lus10021572.g, Lus10000671.g, Lus10037750.g, Lus10027809.g, Lus10017989.g, Lus10025820.g, Lus10020618.g, Lus10030220.g,
Lus10019280.g, Lus10010074.g, Lus10002042.g, Lus10007735.g, Lus10008721.g, Lus10019802.g, Lus10036678.g, Lus10025960.g, Lus10000687.g, Lus10043378.g, Lus10002322.g, Lus10002533.g, Lus10016158.g, Lus10037334.g, Lus10017041.g, Lus10009566.g, Lus10031717.g, Lus10039307.g, Lus10026840.g, Lus10037273.g, Lus10019666.g, Lus10016570.g, Lus10015264.g, Lus10004099.g, Lus10041810.g,
Lus10008796.g, Lus10012610.g, Lus10017740.g, Lus10018400.g, Lus10038005.g, Lus10003593.g, Lus10003866.g, Lus10004601.g, Lus10004412.g, Lus10028065.g, Lus10014392.g, Lus10034482.g, Lus10004442.g, Lus10035589.g, Lus10013089.g, Lus10000520.g, Lus10013503.g, Lus10038045.g, Lus10022675.g, Lus10040505.g, Lus10041933.g, Lus10032529.g, Lus10033420.g, Lus10002303.g, Lus10012093.g,
Lus10030767.g, Lus10017289.g, Lus10026313.g, Lus10011415.g, Lus10043317.g, Lus10002510.g, Lus10041163.g, Lus10030015.g, Lus10027514.g, Lus10015771.g, Lus10035757.g, Lus10032758.g, Lus10031652.g, Lus10006501.g, Lus10017063.g, Lus10017882.g, Lus10041662.g, Lus10018561.g, Lus10023508.g, Lus10015269.g, Lus10009180.g, Lus10008271.g, Lus10043343.g, Lus10014008.g, Lus10038461.g,
Lus10018007.g, Lus10003933.g, Lus10013652.g, Lus10036932.g, Lus10012534.g, Lus10028746.g, Lus10008835.g, Lus10022069.g, Lus10014225.g, Lus10041422.g, Lus10040157.g, Lus10025392.g, Lus10038302.g, Lus10031704.g, Lus10019347.g, Lus10023286.g, Lus10036549.g, Lus10028119.g, Lus10019684.g, Lus10033869.g, Lus10020877.g, Lus10004383.g, Lus10006510.g, Lus10041543.g, Lus10037289.g,
Lus10012961.g, Lus10011967.g, Lus10042149.g, Lus10020517.g, Lus10033365.g, Lus10031105.g, Lus10013542.g, Lus10010984.g, Lus10011022.g, Lus10013238.g, Lus10039630.g, Lus10007989.g, Lus10040403.g, Lus10025890.g, Lus10033971.g, Lus10035693.g, Lus10010014.g, Lus10041950.g, Lus10005333.g, Lus10011432.g, Lus10026550.g, Lus10004403.g, Lus10003554.g, Lus10040688.g, Lus10031655.g
